Glycerophospholipid metabolism in Cryobacterium psychrotolerans

Class: Membrane lipid metabolism. Proteins placed by automatic annotation (unreviewed entries).

Member: glycerol-3-phosphate dehydrogenase [NAD(P)(+)] (EC 1.1.1.94); glycerol-3-phosphate dehydrogenase (NAD(+)) (EC 1.1.1.8). Genes: gpsA (SAMN05216282_11053, A0A1G9DV96)
  sn-glycerol 3-phosphate + NAD(+) = dihydroxyacetone phosphate + NADH + H(+) [RHEA:11092]
  sn-glycerol 3-phosphate + NADP(+) = dihydroxyacetone phosphate + NADPH + H(+) [RHEA:11096]
